Pathway: AMPK signaling pathway - Microcebus murinus (gray mouse lemur)
KEGG pathway mmur04152
Organism: Microcebus murinus (gray mouse lemur) (Eukaryotes > Animals > Mammals > Primates)
Projected from a reference pathway through KEGG orthologs, so not all of it need apply to this organism.
Class: Environmental Information Processing > Signal transduction

AMP-activated protein kinase (AMPK) is a serine threonine kinase that is highly conserved through evolution. AMPK system acts as a sensor of cellular energy status. It is activated by increases in the cellular AMP:ATP ratio caused by metabolic stresses that either interfere with ATP production (eg, deprivation for glucose or oxygen) or that accelerate ATP consumption (eg, muscle contraction). Several upstream kinases, including liver kinase B1 (LKB1), calcium/calmodulin kinase kinase-beta (CaMKK beta), and TGF-beta-activated kinase-1 (TAK-1), can activate AMPK by phosphorylating a threonine residue on its catalytic alpha-subunit. Once activated, AMPK leads to a concomitant inhibition of energy-consuming biosynthetic pathways, such as protein, fatty acid and glycogen synthesis, and activation of ATP-producing catabolic pathways, such as fatty acid oxidation and glycolysis.

## Interactions and regulation (reference wiring, genes placed by orthology)
- beta-D-Fructose 2,6-bisphosphate activates PFKM group (PFKM, PFKP, PFKL, 105860408 [pfkA]).
- beta-D-Fructose 2,6-bisphosphate inhibits FBP1/FBP2/105855618 [FBP].
- HNF4A induces expression of G6PC1/G6PC3/G6PC2 and PCK1/PCK2.
- LEP activates LEPR.
- MAP3K7 activates PRKAA2 group (PRKAA2, PRKAA1, PRKAB1, PRKAB2, PRKAG2, PRKAG1, PRKAG3) by phosphorylation.
- PRKAA2 group inhibits ELAVL1.
- PRKAA2 group activates PFKFB1 group (PFKFB1, PFKFB2, PFKFB3, PFKFB4), EEF2K, PPARGC1A, MLYCD/105856642 [MLYCD] and the complex of TSC1 + TSC2 by phosphorylation.
- PRKAA2 group inhibits CRTC2, GYS2/GYS1, LIPE, HMGCR, ACACB, ACACA, MTOR/RPTOR/AKT1S1, TBC1D1 and CFTR by phosphorylation.
- PRKAA2 group indirectly activates 105879342 [CD36].
- PRKAA2 group indirectly inhibits SREBF1.
- CRTC2 induces expression of PCK1/PCK2 and PPARGC1A.
- EEF2K inhibits EEF2.
- ELAVL1 activates CCND1 and CCNA2/CCNA1.
- PPARGC1A changes state to PPARGC1A.
- PPARGC1A induces expression of SLC2A4.
- TBC1D1 inhibits RAB2A group (RAB2A, RAB8A, RAB10, RAB11B, RAB14, 105861454 [RAB8A]).
- RAB2A group activates SLC2A4.
- SREBF1 induces expression of FASN, ACACA and SCD.
- The complex of TSC1 + TSC2 inhibits RHEB.
- RHEB activates MTOR/RPTOR/AKT1S1.
- MTOR/RPTOR/AKT1S1 activates RPS6KB2/RPS6KB1 and PPARG.
- MTOR/RPTOR/AKT1S1 inhibits EIF4EBP1 and ULK1.
- CREB1 group (CREB1, CREB3L3, CREB3, CREB3L1, CREB3L4, CREB3L2, CREB5) binds CRTC2.
- ADIPOQ activates ADIPOR1/ADIPOR2/105862235 [ADIPOR].
- ADIPOR1/ADIPOR2/105862235 [ADIPOR] indirectly activates Calcium cation.
- Calcium cation activates CAMKK2.
- CAMKK2 activates PRKAA2 group by phosphorylation.
- ADRA1A indirectly activates PRKAA2 group.
- The complex of STRADA/STRADB + CAB39/CAB39L + STK11 activates PRKAA2 group by phosphorylation.
- NAD+ activates SIRT1.
- FOXO1/FOXO3 changes state to FOXO1/FOXO3.
- CIDEA inhibits PRKAA2 group.
- Malonyl-CoA inhibits CPT1A/CPT1B/CPT1C.
- IGF1 activates IGF1R.
- IGF1R activates IRS1 group (IRS1, IRS2, IRS4, 105868385 [IRS3]).
- IRS1 group activates PIK3CB group (PIK3CB, PIK3CA, PIK3CD, PIK3R1, PIK3R2, PIK3R3).
- PIK3CB group activates Phosphatidylinositol-3,4,5-trisphosphate.
- Phosphatidylinositol-3,4,5-trisphosphate activates PDPK1.
- PDPK1 activates AKT1/AKT2/AKT3 by phosphorylation.
- AKT1/AKT2/AKT3 inhibits the complex of TSC1 + TSC2.
- INS activates INSR.
- INSR activates IRS1 group.

## Genes
- MAP3K7 (105863624): mitogen-activated protein kinase kinase kinase 7 isoform X1 [K04427; EC 2.7.11.25]
- STK11 (105860784): serine/threonine-protein kinase STK11 isoform X1 [K07298; EC 2.7.11.1]
- CAB39 (105862843): calcium-binding protein 39 [K08272]
- CAB39L (105855978): calcium-binding protein 39-like [K08272]
- STRADA (105861626): STE20-related kinase adapter protein alpha isoform X1 [K08271]
- STRADB (105856961): STE20-related kinase adapter protein beta isoform X1 [K17532]
- LEP (105884810): leptin [K05424]
- LEPR (105872831): leptin receptor isoform X1 [K05062]
- CAMKK2 (105880914): calcium/calmodulin-dependent protein kinase kinase 2 isoform X1 [K07359; EC 2.7.11.17]
- ADRA1A (105877123): alpha-1A adrenergic receptor isoform X1 [K04135]
- ADIPOQ (105885055): adiponectin [K07296]
- ADIPOR1 (105859988): adiponectin receptor protein 1 [K07297]
- ADIPOR2 (105861599): adiponectin receptor protein 2 isoform X1 [K07297]
- 105862235: LOW QUALITY PROTEIN: adiponectin receptor protein 1-like [K07297]
- PRKAA2 (105882576): 5'-AMP-activated protein kinase catalytic subunit alpha-2 [K07198; EC 2.7.11.31]
- PRKAA1 (105878394): 5'-AMP-activated protein kinase catalytic subunit alpha-1 isoform X2 [K07198; EC 2.7.11.31]
- PRKAB1 (105866904): 5'-AMP-activated protein kinase subunit beta-1 [K07199]
- PRKAB2 (105869807): 5'-AMP-activated protein kinase subunit beta-2 isoform X1 [K07199]
- PRKAG2 (105883193): 5'-AMP-activated protein kinase subunit gamma-2 isoform X1 [K07200]
- PRKAG1 (105869461): 5'-AMP-activated protein kinase subunit gamma-1 isoform X1 [K07200]
- PRKAG3 (105857701): 5'-AMP-activated protein kinase subunit gamma-3 isoform X1 [K07200]
- PFKFB1 (105862245): 6-phosphofructo-2-kinase/fructose-2, 6-bisphosphatase 1 isoform X1 [K19028; EC 2.7.1.105, 3.1.3.46]
- PFKFB2 (105869084): 6-phosphofructo-2-kinase/fructose-2, 6-bisphosphatase 2 isoform X1 [K19029; EC 2.7.1.105, 3.1.3.46]
- PFKFB3 (105858232): 6-phosphofructo-2-kinase/fructose-2, 6-bisphosphatase 3 isoform X1 [K01103; EC 2.7.1.105, 3.1.3.46]
- PFKFB4 (105874928): 6-phosphofructo-2-kinase/fructose-2, 6-bisphosphatase 4 isoform X1 [K19030; EC 2.7.1.105, 3.1.3.46]
- FBP1 (105862136): LOW QUALITY PROTEIN: fructose-1,6-bisphosphatase 1 [K03841; EC 3.1.3.11]
- FBP2 (105855616): fructose-1,6-bisphosphatase isozyme 2-like isoform X1 [K03841; EC 3.1.3.11]
- 105855618: fructose-1,6-bisphosphatase isozyme 2-like [K03841; EC 3.1.3.11]
- PFKM (105867117): ATP-dependent 6-phosphofructokinase, muscle type isoform X1 [K00850; EC 2.7.1.11]
- 105860408: LOW QUALITY PROTEIN: ATP-dependent 6-phosphofructokinase, platelet type-like [K00850; EC 2.7.1.11]
- PFKP (105860410): ATP-dependent 6-phosphofructokinase, platelet type isoform X1 [K00850; EC 2.7.1.11]
- PFKL (105879095): ATP-dependent 6-phosphofructokinase, liver type [K00850; EC 2.7.1.11]
- HNF4A (105880068): hepatocyte nuclear factor 4-alpha isoform X1 [K07292]
- G6PC1 (105859453): glucose-6-phosphatase isoform X1 [K01084; EC 3.1.3.9]
- G6PC3 (105883539): glucose-6-phosphatase 3 isoform X1 [K01084; EC 3.1.3.9]
- G6PC2 (105880680): glucose-6-phosphatase 2 isoform X1 [K01084; EC 3.1.3.9]
- PCK1 (105874534): phosphoenolpyruvate carboxykinase, cytosolic [GTP] [K01596; EC 4.1.1.32]
- PCK2 (105866581): phosphoenolpyruvate carboxykinase [GTP], mitochondrial [K01596; EC 4.1.1.32]
- CRTC2 (105885915): CREB-regulated transcription coactivator 2 isoform X1 [K16333]
- CREB1 (105864304): cyclic AMP-responsive element-binding protein 1 isoform X1 [K05870]
- CREB3L3 (105873936): cyclic AMP-responsive element-binding protein 3-like protein 3 isoform X1 [K09048]
- CREB3 (105874305): cyclic AMP-responsive element-binding protein 3 [K09048]
- CREB3L1 (105885209): cyclic AMP-responsive element-binding protein 3-like protein 1 isoform X1 [K09048]
- CREB3L4 (105885942): cyclic AMP-responsive element-binding protein 3-like protein 4 [K09048]
- CREB3L2 (105859108): cyclic AMP-responsive element-binding protein 3-like protein 2 [K09048]
- CREB5 (105855129): cyclic AMP-responsive element-binding protein 5 [K09047]
- PPARGC1A (105856056): peroxisome proliferator-activated receptor gamma coactivator 1-alpha isoform X1 [K07202]
- ELAVL1 (105885658): ELAV-like protein 1 isoform X1 [K13088]
- CCND1 (105867511): G1/S-specific cyclin-D1 [K04503]
- CCNA2 (105882110): cyclin-A2 [K06627]
- CCNA1 (105862090): cyclin-A1 [K06627]
- EEF2K (105879684): eukaryotic elongation factor 2 kinase [K08292; EC 2.7.11.20]
- EEF2 (105873942): elongation factor 2 [K03234]
- FOXO1 (105868033): forkhead box protein O1 [K07201]
- FOXO3 (105864914): forkhead box protein O3 isoform X1 [K09408]
- SIRT1 (105870235): NAD-dependent protein deacetylase sirtuin-1 isoform X1 [K11411; EC 2.3.1.286]
- SLC2A4 (105877856): solute carrier family 2, facilitated glucose transporter member 4 [K07191]
- GYS2 (105882789): glycogen [starch] synthase, liver [K00693; EC 2.4.1.11]
- GYS1 (105865598): glycogen [starch] synthase, muscle isoform X1 [K00693; EC 2.4.1.11]
- LIPE (105868011): hormone-sensitive lipase isoform X1 [K07188; EC 3.1.1.79]
- HMGCR (105881833): 3-hydroxy-3-methylglutaryl-Coenzyme A reductase isoform X1 [K00021; EC 1.1.1.34]
- SREBF1 (105861966): sterol regulatory element-binding protein 1 isoform X2 [K07197]
- FASN (105878096): LOW QUALITY PROTEIN: fatty acid synthase [K00665; EC 2.3.1.85]
- ACACA (105879961): acetyl-CoA carboxylase 1 [K11262; EC 6.4.1.2, 6.3.4.14, 2.1.3.15]
- SCD (105873592): acyl-CoA desaturase [K00507; EC 1.14.19.1]
- ACACB (105866938): acetyl-CoA carboxylase 2 isoform X1 [K01946; EC 6.4.1.2, 6.3.4.14, 2.1.3.15]
- MLYCD (105859472): malonyl-CoA decarboxylase [K01578; EC 4.1.1.9]
- 105856642: malonyl-CoA decarboxylase [K01578; EC 4.1.1.9]
- CPT1A (105867480): carnitine O-palmitoyltransferase 1, liver isoform [K08765; EC 2.3.1.21]
- CPT1B (105884997): carnitine O-palmitoyltransferase 1, muscle isoform [K19523; EC 2.3.1.21]
- CPT1C (105865647): LOW QUALITY PROTEIN: carnitine O-palmitoyltransferase 1, brain isoform [K19524; EC 2.3.1.21]
- CIDEA (105861031): cell death activator CIDE-A [K25893]
- PPP2CB (105882048): serine/threonine-protein phosphatase 2A catalytic subunit beta isoform [K04382; EC 3.1.3.16]
- PPP2CA (105869976): serine/threonine-protein phosphatase 2A catalytic subunit alpha isoform [K04382; EC 3.1.3.16]
- PPP2R1A (105882885): serine/threonine-protein phosphatase 2A 65 kDa regulatory subunit A alpha isoform [K03456]
- PPP2R1B (105862927): serine/threonine-protein phosphatase 2A 65 kDa regulatory subunit A beta isoform isoform X1 [K03456]
- PPP2R2C (105861838): protein phosphatase 2, regulatory subunit B, gamma isoform X1 [K04354]
- PPP2R2B (105876495): LOW QUALITY PROTEIN: serine/threonine-protein phosphatase 2A 55 kDa regulatory subunit B beta isoform [K04354]
- PPP2R2A (105877116): serine/threonine-protein phosphatase 2A 55 kDa regulatory subunit B alpha isoform isoform X1 [K04354]
- PPP2R2D (105880412): serine/threonine-protein phosphatase 2A 55 kDa regulatory subunit B delta isoform isoform X1 [K04354]
- PPP2R3A (105884065): serine/threonine-protein phosphatase 2A regulatory subunit B'' subunit alpha isoform X1 [K11583]
- PPP2R3C (105855491): serine/threonine-protein phosphatase 2A regulatory subunit B'' subunit gamma isoform X1 [K11583]
- PPP2R3B (105865093): serine/threonine-protein phosphatase 2A regulatory subunit B'' subunit beta [K11583]
- PPP2R5C (105861072): serine/threonine-protein phosphatase 2A 56 kDa regulatory subunit gamma isoform isoform X1 [K11584]
- PPP2R5D (105875833): serine/threonine-protein phosphatase 2A 56 kDa regulatory subunit delta isoform [K11584]
- PPP2R5E (105878328): serine/threonine-protein phosphatase 2A 56 kDa regulatory subunit epsilon isoform isoform X1 [K11584]
- PPP2R5B (105878495): serine/threonine-protein phosphatase 2A 56 kDa regulatory subunit beta isoform [K11584]
- PPP2R5A (105880541): serine/threonine-protein phosphatase 2A 56 kDa regulatory subunit alpha isoform [K11584]
- TBC1D1 (105874853): TBC1 domain family member 1 isoform X1 [K18341]
- RAB2A (105856782): ras-related protein Rab-2A [K07877]
- RAB8A (105867954): ras-related protein Rab-8A [K07901]
- 105861454: ras-related protein Rab-44-like [K07901]
- RAB10 (105884362): ras-related protein Rab-10 [K07903]
- RAB11B (105885668): ras-related protein Rab-11B isoform X1 [K07905]
- RAB14 (105875128): ras-related protein Rab-14 [K07881]
- CFTR (105869370): cystic fibrosis transmembrane conductance regulator isoform X1 [K05031; EC 5.6.1.6]
- 105879342: platelet glycoprotein 4 [K06259]
- IGF1 (105875567): insulin-like growth factor I isoform X1 [K05459]
- IGF1R (105871266): insulin-like growth factor 1 receptor isoform X1 [K05087; EC 2.7.10.1]
- INS (105859822): insulin [K04526]
- INSR (105869687): insulin receptor [K04527; EC 2.7.10.1]
- IRS1 (105862871): insulin receptor substrate 1 [K16172]
- IRS2 (105864251): insulin receptor substrate 2 isoform X1 [K07187]
- 105868385: insulin receptor substrate 3 [K17445]
- IRS4 (105863379): insulin receptor substrate 4 [K17446]
- PIK3CB (105862660): phosphatidylinositol 4,5-bisphosphate 3-kinase catalytic subunit beta isoform isoform X1 [K00922; EC 2.7.1.153]
- PIK3CA (105855821): phosphatidylinositol 4,5-bisphosphate 3-kinase catalytic subunit alpha isoform isoform X1 [K00922; EC 2.7.1.153]
- PIK3CD (105886063): phosphatidylinositol 4,5-bisphosphate 3-kinase catalytic subunit delta isoform isoform X1 [K00922; EC 2.7.1.153]
- PIK3R1 (105881219): phosphatidylinositol 3-kinase regulatory subunit alpha isoform X1 [K02649]
- PIK3R2 (105855026): phosphatidylinositol 3-kinase regulatory subunit beta [K02649]
- PIK3R3 (105877483): phosphatidylinositol 3-kinase regulatory subunit gamma isoform X1 [K02649]
- PDPK1 (105859676): 3-phosphoinositide-dependent protein kinase 1 isoform X1 [K06276; EC 2.7.11.1]
- AKT1 (105861093): RAC-alpha serine/threonine-protein kinase isoform X1 [K04456; EC 2.7.11.1]
- AKT2 (105876768): RAC-beta serine/threonine-protein kinase isoform X1 [K04456; EC 2.7.11.1]
- AKT3 (105863738): RAC-gamma serine/threonine-protein kinase isoform X1 [K04456; EC 2.7.11.1]
- TSC2 (105859584): tuberin isoform X1 [K07207]
- TSC1 (105859868): hamartin isoform X1 [K07206]
- RHEB (105883192): GTP-binding protein Rheb isoform X1 [K07208]
- MTOR (105886039): serine/threonine-protein kinase mTOR isoform X1 [K07203; EC 2.7.11.1]
- RPTOR (105884979): LOW QUALITY PROTEIN: regulatory-associated protein of mTOR [K07204]
- AKT1S1 (105865626): proline-rich AKT1 substrate 1 isoform X1 [K16184]
- RPS6KB2 (105867475): ribosomal protein S6 kinase beta-2 [K04688; EC 2.7.11.1]
- RPS6KB1 (105874527): ribosomal protein S6 kinase beta-1 isoform X1 [K04688; EC 2.7.11.1]
- EIF4EBP1 (105870389): eukaryotic translation initiation factor 4E-binding protein 1 [K07205]
- PPARG (105882670): peroxisome proliferator-activated receptor gamma isoform X2 [K08530]
- ULK1 (105879455): serine/threonine-protein kinase ULK1 [K21357; EC 2.7.11.1]

## Compounds on the reference map, across all species
NAD+; ADP; AMP; Pyruvate; Acetyl-CoA; D-Glucose; Acyl-CoA; Calcium cation; Malonyl-CoA; D-Fructose 6-phosphate; Fatty acid; D-Fructose 1,6-bisphosphate; Quercetin; beta-D-Fructose 2,6-bisphosphate; alpha-D-Glucose 6-phosphate; Cl-; Berberine; beta-D-Glucose 6-phosphate; 1-(5'-Phosphoribosyl)-5-amino-4-imidazolecarboxamide; Phosphatidylinositol-3,4,5-trisphosphate; Metformin; Epigallocatechin gallate

## Related pathways
- Glycolysis / Gluconeogenesis; Fatty acid biosynthesis; Starch and sucrose metabolism; Biosynthesis of unsaturated fatty acids; Cell cycle; Autophagy - animal; mTOR signaling pathway; PI3K-Akt signaling pathway; Insulin signaling pathway; Adipocytokine signaling pathway
